Protein lipoylation via endogenous pathway in Marinomonas balearica

Class: Protein modification. Proteins placed by automatic annotation (unreviewed entries).

Sub-pathway: protein N(6)-(lipoyl)lysine from octanoyl-[acyl-carrier-protein]
Step 1 of 2: lipoyl(octanoyl) transferase (EC 2.3.1.181). Genes: lipB (DFP79_0659, A0A4V3CGZ5)
  octanoyl-[ACP] + L-lysyl-[protein] = N(6)-octanoyl-L-lysyl-[protein] + holo-[ACP] + H(+) [RHEA:17665]
Step 2 of 2: lipoyl synthase (EC 2.8.1.8). Genes: lipA (DFP79_0660, A0A4R6MDM5)
  [[Fe-S] cluster scaffold protein carrying a second [4Fe-4S](2+) cluster] + N(6)-octanoyl-L-lysyl-[protein] + 2 oxidized [2Fe-2S]-[ferredoxin] + 2 S-adenosyl-L-methionine + 4 H(+) = [[Fe-S] cluster scaffold protein] + N(6)-[(R)-dihydrolipoyl]-L-lysyl-[protein] + 4 Fe(3+) + 2 hydrogen sulfide + 2 5'-deoxyadenosine + 2 L-methionine + 2 reduced [2Fe-2S]-[ferredoxin] [RHEA:16585]
